Lipoprotein biosynthesis (signal peptide cleavage) in Aporhodopirellula sallentina SM41

Class: Protein modification. Proteins placed by automatic annotation (unreviewed entries).

Other members. Genes: lspA (RSSM_00702, M5U983)
